Phosphatidylglycerol biosynthesis in Oceanimonas doudoroffii

Class: Phospholipid metabolism. Proteins placed by automatic annotation (unreviewed entries).

Sub-pathway: phosphatidylglycerol from CDP-diacylglycerol
Step 2 of 2: phosphatidylglycerophosphatase (EC 3.1.3.27). Genes: B6S08_15465 (A0A233RBQ9)
  a 1,2-diacyl-sn-glycero-3-phospho-(1'-sn-glycero-3'-phosphate) + H2O = a 1,2-diacyl-sn-glycero-3-phospho-(1'-sn-glycerol) + phosphate [RHEA:33751]
